Glycine biosynthesis in Pirellula staleyi DSM 6068

Class: Amino-acid biosynthesis. Proteins placed by automatic annotation (unreviewed entries).

Sub-pathway: glycine from L-serine
Step 1 of 1: glycine hydroxymethyltransferase (EC 2.1.2.1). Genes: glyA (Psta_0093, D2R0C1)
  (6R)-5,10-methylene-5,6,7,8-tetrahydrofolate + glycine + H2O = (6S)-5,6,7,8-tetrahydrofolate + L-serine [RHEA:15481]
